Pathway: Sulfur metabolism - Hymenobacter swuensis
KEGG pathway hsw00920
Organism: Hymenobacter swuensis (Prokaryotes > Bacteria > Bacteroidota > Hymenobacter)
Derived from the reference map by orthology, which does not show that the pathway is active here.
Class: Metabolism > Energy metabolism

Sulfur is an essential element for life and the metabolism of organic sulfur compounds plays an important role in the global sulfur cycle. Sulfur occurs in various oxidation states ranging from +6 in sulfate to -2 in sulfide (H2S). Sulfate reduction can occur in both an energy consuming assimilatory pathway and an energy producing dissimilatory pathway. The assimilatory pathway, which is found in a wide range of organisms, produces reduced sulfur compounds for the biosynthesis of S-containing amino acids and does not lead to direct excretion of sulfide. In the dissimilatory pathway, which is restricted to obligatory anaerobic bacterial and archaeal lineages, sulfate (or sulfur) is the terminal electron acceptor of the respiratory chain producing large quantities of inorganic sulfide. Both pathways start from the activation of sulfate by reaction with ATP to form adenylyl sulfate (APS). In the assimilatory pathway APS is converted to 3'-phosphoadenylyl sulfate (PAPS) and then reduced to sulfite, and sulfite is further reduced to sulfide by the assimilatory sulfite reductase. In the dissimilatory pathway APS is directly reduced to sulfite, and sulfite is further reduced to sulfide by the dissimilatory sulfite reductase. The capacity for oxidation of sulfur is quite widespread among bacteria and archaea, comprising phototrophs and chemolithoautotrophs. The SOX (sulfur-oxidation) system is a well-known sulfur oxidation pathway and is found in both photosynthetic and non-photosynthetic sulfur-oxidizing bacteria. Green sulfur bacteria and purple sulfur bacteria carry out anoxygenic photosynthesis with reduced sulfur compounds such as sulfide and elemental sulfur, as well as thiosulfate (in some species with the SOX system), as the electron donor for photoautotrophic growth. In some chemolithoautotrophic sulfur oxidizers (such as Thiobacillus denitrificans), it has been suggested that dissimilatory sulfur reduction enzymes operate in the reverse direction, forming a sulfur oxidation pathway from sulfite to APS and then to sulfate.

Cysteine biosynthesis, serine => cysteine (module M00021, complete in this genome)
(1) L-Serine => O-Acetyl-L-serine. L-Serine + Acetyl-CoA <=> O-Acetyl-L-serine + CoA (R00586, EC 2.3.1.30). Catalysed by serine O-acetyltransferase: Hsw_0787.
(2) O-Acetyl-L-serine + Hydrogen sulfide => L-Cysteine. O-Acetyl-L-serine + Hydrogen sulfide <=> L-Cysteine + Acetate (R00897, EC 2.5.1.47). Catalysed by cysteine synthase: Hsw_0788.

Assimilatory sulfate reduction, sulfate => H2S (module M00176, partly present)
(1) Sulfate <=> Adenylyl sulfate. ATP + Sulfate <=> Diphosphate + Adenylyl sulfate (R00529, EC 2.7.7.4). Catalysed by sulfate adenylyltransferase subunit 1: Hsw_1646; sulfate adenylyltransferase subunit 2: Hsw_1647.
(2) Adenylyl sulfate => 3'-Phosphoadenylyl sulfate. Reaction R00509. No gene is listed for this step.
(3) 3'-Phosphoadenylyl sulfate => Sulfite. Thioredoxin + 3'-Phosphoadenylyl sulfate <=> Thioredoxin disulfide + Sulfite + Adenosine 3',5'-bisphosphate (R02021, EC 1.8.4.8). Catalysed by phosphoadenosine phosphosulfate reductase: Hsw_1649.
(4) Sulfite <=> Hydrogen sulfide. Hydrogen sulfide + 3 NADP+ + 3 H2O <=> Sulfite + 3 NADPH + 3 H+ (R00858, EC 1.8.1.2). Catalysed by sulfite reductase (NADPH) flavoprotein alpha-component: Hsw_1644; sulfite reductase (NADPH) hemoprotein beta-component: Hsw_1641.

Further reactions
3-(Methylthio)propanoate => 3-(Methylthio)propanoyl-CoA. ATP + 3-(Methylthio)propanoate + CoA <=> AMP + Diphosphate + 3-(Methylthio)propanoyl-CoA (R10820, EC 6.2.1.44). Catalysed by 3-(methylthio)propionyl---CoA ligase: Hsw_1033.
3'-Phosphoadenylyl sulfate => Adenylyl sulfate. 3'-Phosphoadenylyl sulfate + H2O <=> Adenylyl sulfate + Orthophosphate (R00508, EC 3.1.3.7). Catalysed by bifunctional oligoribonuclease and PAP phosphatase NrnA: Hsw_0510.
L-Homoserine => O-Succinyl-L-homoserine. Succinyl-CoA + L-Homoserine <=> CoA + O-Succinyl-L-homoserine (R01777, EC 2.3.1.46). Catalysed by homoserine O-acetyltransferase/O-succinyltransferase: Hsw_3709.

Compounds on the reference map, across all species
Acetate; Succinate; 3'-Phosphoadenylyl sulfate; Adenosine 3',5'-bisphosphate; Sulfate; L-Serine; L-Methionine; Acetaldehyde; Sulfur; Sulfite; L-Cysteine; L-Homocysteine; Propanoate; Adenylyl sulfate; Taurine; L-Homoserine; Hydrogen sulfide; Thiosulfate; Methanethiol; Acrylic acid; Dimethyl sulfide; Propenoyl-CoA; O-Acetyl-L-serine; 3-Hydroxypropanoate; O-Succinyl-L-homoserine; 4-Methylthio-2-oxobutanoic acid; Trithionate; Tetrathionate; S-Methyl-L-methionine; 2-(Methylthio)ethanesulfonate; S,S-Dimethyl-beta-propiothetin; 3-(Methylthio)propanoate; Dimethyl sulfone; Dimethyl sulfoxide; Methanesulfonic acid; Alkanesulfonate; S-Sulfanylglutathione; Polysulfide; 3-(Methylthio)propanoyl-CoA; 3-(Methylthio)acryloyl-CoA; (2R)-2-Hydroxy-4-(methylsulfanyl)butanoate; (2R)-4-(Dimethylsulfaniumyl)-2-hydroxybutanoate; Protein-trisulfide; 3-Aminopropyl(dimethyl)sulfanium; 3-Dimethylsulfoniopropionaldehyde

Modules complete in this genome
Cysteine biosynthesis, serine => cysteine (M00021)

Related pathways
Glycine, serine and threonine metabolism; Cysteine and methionine metabolism; Propanoate metabolism; Methane metabolism; Other carbon fixation pathways
